L-arginine biosynthesis in Hirsutella minnesotensis 3608

Class: Amino-acid biosynthesis. Proteins placed by automatic annotation (unreviewed entries).

Sub-pathway: N(2)-acetyl-L-ornithine from L-glutamate
Step 1 of 4: amino-acid N-acetyltransferase (EC 2.3.1.1). Genes: HIM_04813 (A0A0F7ZKV1)
  L-glutamate + acetyl-CoA = N-acetyl-L-glutamate + CoA + H(+) [RHEA:24292]
Step 1 of 4: amino-acid N-acetyltransferase (EC 2.3.1.1); glutamate N-acetyltransferase (EC 2.3.1.35). Genes: HIM_09862 (A0A0F8A2V3)
  L-glutamate + acetyl-CoA = N-acetyl-L-glutamate + CoA + H(+) [RHEA:24292]
  N(2)-acetyl-L-ornithine + L-glutamate = N-acetyl-L-glutamate + L-ornithine [RHEA:15349]
Step 2 of 4: acetylglutamate kinase (EC 2.7.2.8). Genes: HIM_08095 (A0A0F7ZHF9)
  N-acetyl-L-glutamate + ATP = N-acetyl-L-glutamyl 5-phosphate + ADP [RHEA:14629]

Not placed at a step:
Other members. Genes: HIM_07516 (A0A0F7ZYV5), HIM_07007 (A0A0F8A4J2)
